Pantothenate/CoA biosynthesis in Longitalea SCSIO 12813

Genome GCF_030845195.1 (Bacteroidota); 7 of 13 orthologous groups present.

- PanB, Ketopantoate hydroxymethyltransferase (COG0413; EC 2.1.2.11): RA156_RS10150 (WP_306639888.1, 271 aa)
  (6R)-5,10-methylene-5,6,7,8-tetrahydrofolate + 3-methyl-2-oxobutanoate + H2O = 2-dehydropantoate + (6S)-5,6,7,8-tetrahydrofolate
- PanD, Aspartate 1-decarboxylase (COG0853; EC 4.1.1.11): RA156_RS13270 (WP_306640750.1, 116 aa)
  L-aspartate + H(+) = beta-alanine + CO2
- GadA, Aspartate 1-decarboxylase (COG0076; EC 4.1.1.11): RA156_RS03645 (WP_306642868.1, 419 aa)
  L-aspartate + H(+) = beta-alanine + CO2
- PanC, Pantothenate synthetase (pantoate--beta-alanine ligase, AMP-forming) (COG0414; EC 6.3.2.1): RA156_RS14880 (WP_306641224.1, 279 aa)
  (R)-pantoate + beta-alanine + ATP = (R)-pantothenate + AMP + diphosphate + H(+)
- CoaBC, Phosphopantothenoylcysteine synthetase (COG0452; EC 4.1.1.36;EC 6.3.2.5): RA156_RS03585 (WP_306642847.1, 406 aa)
  N-[(R)-4-phosphopantothenoyl]-L-cysteine + H(+) = (R)-4'-phosphopantetheine + CO2; (R)-4'-phosphopantothenate + L-cysteine + CTP = N-[(R)-4-phosphopantothenoyl]-L-cysteine + CMP + diphosphate + H(+)
- CoaD, Phosphopantetheine adenylyltransferase (COG0669; EC 2.7.7.3): RA156_RS10570 (WP_306640009.1, 154 aa)
  (R)-4'-phosphopantetheine + ATP + H(+) = 3'-dephospho-CoA + diphosphate
- CoaE, Dephospho-CoA kinase (COG0237; EC 2.7.1.24): RA156_RS07970 (WP_306644045.1, 196 aa)
  3'-dephospho-CoA + ATP = ADP + CoA + H(+)
Not found in this genome: PanE (COG1893), aPPS (COG1701), CoaA (COG1072), PanK (COG5146), PoK (COG1829), CAB4 (COG1019)
